Organism: Oryza sativa ssp. indica
Source: MapMan bin assignment (PLAZA 5.0)

Genes assigned to this bin (2):
- OsR498G0203971900.01
- OsR498G0408501100.01

MapMan bin: Lipid metabolism > fatty acid biosynthesis > acetyl-CoA generation > plastidial acetyl-CoA synthetase
Identifier: 5.1.2.3
Parent bin: Lipid metabolism > fatty acid biosynthesis > acetyl-CoA generation
